Pathway: Cadherin signaling - Latimeria chalumnae (coelacanth)
KEGG pathway lcm04519
Organism: Latimeria chalumnae (coelacanth) (Eukaryotes > Animals > Fishes > Coelacanthiformes)
The steps and any description are KEGG's general ones. This genome's genes are matched to them by orthology.

Interactions and regulation (reference wiring, genes placed by orthology):
  The complex of ABI2 + BRK1 + NCKAP1L/NCKAP1 + CYFIP2/CYFIP1 activates ARPC5B group (ARPC5B, ARPC5LB, ARPC3, ARPC1B, ARPC1A, ZGC:86896, ACTR3B, ACTR3, ACTR2A, ARPC2, 102354173 [ACTR2]).
  ARPC5B group activates ACTRT3 group (ACTRT3, ACTB2, 102366223 [ACTB_G1], 102366472 [ACTB_G1]).
  WNT16 group (WNT16, WNT4, WNT1, WNT2, WNT2BB, WNT3, WNT3A, WNT5B, WNT5A, WNT6, WNT8B, WNT8A, WNT10A, WNT10B, WNT11F2, WNT11, WNT9B, WNT9A, 102366334 [WNT4], 102350297 [WNT6], 102359317 [WNT7]) activates the complex of LRP5/LRP6 + FZD9 group (FZD9, FZD10, FZD2, FZD8A, FZD5, FZD3, FZD1, FZD7, FZD4, FZD6).
  The complex of LRP5/LRP6 + FZD9 group activates DVL2/DVL1/DVL3.
  DVL2/DVL1/DVL3 inhibits the complex of GSK3BA + AXIN1/AXIN2/102346005 [AXIN2] + APC/APC2.
  CDH2 group (CDH2, CDH4, CDH5, CDH6, CDH7A, CDH8, CDH9, CDH10A, CDH11, CDH12, CDH13, CDH15, CDH16, CDH17, CDH18, CDH20, CDH26.1, CDH26, CDH23, CDH24, CDH22, CDH1, 102358063 [CDH26], 102359919 [CDH1], 102364978 [CDH1]) dissociates from CTNND1/CTNND2 and CTNNB1.
  CTNND1/CTNND2 activates VAV3/VAV2/VAV1.
  CTNND1/CTNND2 inhibits RHOCB/RHOA/102348524 [RHOA].
  VAV3/VAV2/VAV1 activates CDC42 and RAC1A group (RAC1A, RAC2, RAC3, 102352006 [RAC1]).
  RHOCB/RHOA/102348524 [RHOA] activates ROCK1/ROCK2A.
  ROCK1/ROCK2A indirectly activates CHUK/IKBKB/IKBKG.
  CHUK/IKBKB/IKBKG activates NFKBIAB by phosphorylation.
  NFKBIAB dissociates from NFKB1.
  CTNNB1 indirectly activates CTNNB1.
  CTNNB1 dissociates from CTNNA1 group (CTNNA1, CTNNA2, 102349035 [CTNNA], 102358698 [CTNNA]).
  CTNNB1 activates the complex of LEF1 group (LEF1, TCF7, TCF7L2, TCF7L1) + CREBBPA/102352539 [EP300].
  CTNNA1 group inhibits CHUK/IKBKB/IKBKG.
  GSK3BA inhibits CTNNB1 by phosphorylation.
  The complex of PCDH2AC + 102364197 [PCDHB]/102364715 [PCDHB]/106701808 [PCDHB] inhibits PTK2BA and PTK2.
  PTK2BA inhibits RAC1A group.
  PTK2BA inhibits GSK3BA by phosphorylation.
  AXIN1/AXIN2/102346005 [AXIN2] activates the complex of GSK3BA + APC/APC2 + CSNK1A1.
  PPP1R1B inhibits PPP1CB group (PPP1CB, PPP1CA, PPP1CC, 102359594 [PPP1C], 102361284 [PPP1C]).
  CDH2 group binds CTNNB1, JUPA and CTNND1/CTNND2.
  CDH2 group activates ERBB2, FGFR1, MET, FLT4/KDR, IGF1RA and PDGFRA/PDGFRB.
  CTNND1/CTNND2 activates ARHGAP35A.
  ARHGAP35A inhibits RHOCB/RHOA/102348524 [RHOA].
  JUPA binds CTNNA1 group.
  CTNNA1 group binds LIMD1/AJUBA/WTIP, ACTRT3 group and AFDNA group (AFDNA, LIMA1, TJP1A, VCLA, ACTN4, ACTN1).
  CTNNA1 group activates the complex of WWC1 + NF2A/102355265 [NF2].
  LIMD1/AJUBA/WTIP indirectly activates the complex of TEAD3B group (TEAD3B, TEAD2, TEAD1, 102364358 [TEAD]) + YAP1/WWTR1.
  LIMD1/AJUBA/WTIP inhibits the complex of LATS1/LATS2 + MOB1A/MOB1B.
  The complex of LATS1/LATS2 + MOB1A/MOB1B inhibits the complex of TEAD3B group + YAP1/WWTR1 by phosphorylation.
  AFDNA group binds ACTRT3 group.
  CTNNB1 binds CTNNA1 group.
  WWC1 activates the complex of LATS1/LATS2 + MOB1A/MOB1B.
  NF2A/102355265 [NF2] activates the complex of SAV1 + STK3/102354528 [STK3].
  The complex of SAV1 + STK3/102354528 [STK3] activates LATS1/LATS2 by phosphorylation.
  PCDH7B group (PCDH7B, PCDH20, PCDH11, PCDH1B, PCDH9, 102357400 [PCDHD1]) inhibits PPP1CB group and CTNNB1.
  PCDH10A group (PCDH10A, PCDH18, PCDH19, SI:CH73-233F7.1, PCDH8, PCDH12, PCDH17, 102345294 [PCDH12_17_18], 102357073 [PCDH12_17_18], 102357465 [PCDH12_17_18], 106705668 [PCDH12_17_18], 106705669 [PCDH12_17_18], 106705670 [PCDH12_17_18], 106705671 [PCDH12_17_18]) indirectly activates the complex of GSK3BA + APC/APC2 + CSNK1A1.
  PCDH10A group activates TAOK3A/TAOK1A/102352645 [TAO].
  PCDH10A group binds CDH2/CDH11.
  TAOK3A/TAOK1A/102352645 [TAO] activates MAP2K3 by phosphorylation.
  MAP2K3 activates MAPK11/MAPK12A/MAPK14 by phosphorylation.
  MAPK11/MAPK12A/MAPK14 activates the complex of CDH2 + PCDH10A group + TAOK3A/TAOK1A/102352645 [TAO].
  ERBB2 indirectly activates RRAS group (RRAS, RRAS2, MRASA, HRAS, KRAS, NRAS, 102356108 [MRAS], 102357700 [KRAS]).
  RRAS group activates RAF1B.
  RAF1B activates MAP2K1/MAP2K2A by phosphorylation.
  MAP2K1/MAP2K2A activates MAPK1/102354262 [ERK] by phosphorylation.
  PCDH10A group binds CDH2 and the complex of ABI2 + BRK1 + NCKAP1L/NCKAP1 + CYFIP2/CYFIP1.
  The complex of ABI2 + BRK1 + NCKAP1L/NCKAP1 + CYFIP2/CYFIP1 activates ARPC5B group.
  ACTRT3 group indirectly activates CDH2 and GABRR3 group (GABRR3, GABRR2, GABRR1, GABRA6, GABRB2A, GABRP, GABRB1, GABRB3, GABRD, GABRG2, GABRG3, GABRB4, 102348031 [GABRA], 102364193 [GABRE], 102354165 [GABRP]).
  PCDH10A group binds GABRR3 group.
  ERBIN inhibits SHOC2.
  SHOC2 activates RRAS group.
  PKP1 inhibits the complex of YWHAQA group (YWHAQA, YWHAB, YWHAZ, YWHAE, YWHAH, YWHAG2, 106703998 [YWHAB_Q_Z], 102347422 [YWHAE]) + YAP1/WWTR1.
  PKP2 indirectly activates YAP1/WWTR1.
  PCDH15B binds CDH23.
  CDH23 binds USH1C/USH1G.
  USH1C/USH1G binds MYO1G group (MYO1G, MYO1CB, MYO1HA, MYO1D, MYO1F, MYO1A, MYO1B, MYO1EA, MYO7AA, 106701775 [MYO1]).
  CDH23 binds PCDH15B.
  PCDH15B binds the complex of LHFPL1 group (LHFPL1, LHFPL3, LHFPL6, LHFPL2A, LHFPL4A, LHFPL4B, LHFPL5) + TMIE + TMC5 group (TMC5, TMC1, TMC3, TMC7, TMC4, TMC6B, TMC8, 102349571 [TMC]) + CIB2.
  WNT16 group activates the complex of LRP5/LRP6 + FZD9 group.
  The complex of LRP5/LRP6 + FZD9 group indirectly activates CTNNB1.
  CTNNB1 activates the complex of LEF1 group + CREBBPA/102352539 [EP300].
  The complex of DSG2/102361492 [DSG2]/102361769 [DSG2] + DSC2L binds the complex of PKP3/PKP1/PKP2 + DSP + JUPA.
  The complex of DSG2/102361492 [DSG2]/102361769 [DSG2] + DSC2L indirectly activates GJA1 and SCN3B group (SCN3B, SCN1B, SCN2B, SCN4BA).
  The complex of PKP3/PKP1/PKP2 + DSP + JUPA binds SI:CH211-243G18.2 group (SI:CH211-243G18.2, ZGC:92380, KRT18, SI:DKEY-222F2.1, ZGC:172323, DESMA, VIM, 102348321 [KRT1], 102354642 [KRT1], 102360315 [KRT1], 102364302 [KRT1], 102364564 [KRT1], 106704339 [KRT1], 102345527 [KRT2], 102348788 [KRT2], 102348948 [KRT2], 102349393 [KRT2], 102349673 [KRT2], 102350396 [KRT2], 102361701 [VIM]).
  JUPA inhibits CTNNB1.
  DCHS1B/DCHS2 binds FAT4/102345629 [FAT4].
  FAT4/102345629 [FAT4] binds AMOTL2A/AMOTL1, the complex of MPDZ + MPP5 and ATN1/REREA.
  CELSR3/CELSR2/CELSR1A binds the complex of CELSR3/CELSR2/CELSR1A + VANGL1/VANGL2.
  FAT2/FAT1A/FAT3A binds ATN1/REREA, ABI2 group (ABI2, NCKAP1L, NCKAP1, CYFIP2, CYFIP1, BRK1) and EVL/ENAH/VASPB.
  VANGL1/VANGL2 activates PRICKLE2B/PRICKLE3/PRICKLE1.
  WNT5B group (WNT5B, WNT5A, WNT11F2, WNT11) activates the complex of CELSR3/CELSR2/CELSR1A + FZD9 group.
  The complex of CELSR3/CELSR2/CELSR1A + FZD9 group activates the complex of DVL2/DVL1/DVL3 + ANKRD6B.
  The complex of DVL2/DVL1/DVL3 + ANKRD6B activates DAAM1A/DAAM2.
  The complex of DVL2/DVL1/DVL3 + ANKRD6B indirectly activates RAC1A group.
  DAAM1A/DAAM2 dissociates from RHOCB/RHOA/102348524 [RHOA].
  RHOCB/RHOA/102348524 [RHOA] indirectly activates MAPK9/MAPK10/MAPK8A.
  RAC1A group indirectly activates MAPK9/MAPK10/MAPK8A.

Genes:
  WNT2 (102345664): wingless-type MMTV integration site family, member 2 [K00182]
  WNT2BB (102352078): wingless-type MMTV integration site family, member 2 [K00182]
  WNT3 (102355315): wingless-type MMTV integration site family, member 3 [K00312]
  WNT3A (102360724): wingless-type MMTV integration site family, member 3 [K00312]
  WNT4 (102358331): wingless-type MMTV integration site family, member 4 [K00408]
  102366334: wingless-type MMTV integration site family, member 4 [K00408]
  WNT5B (102352271): wingless-type MMTV integration site family, member 5 [K00444]
  WNT5A (102366294): wingless-type MMTV integration site family, member 5 [K00444]
  102350297: wingless-type MMTV integration site family, member 6 [K00445]
  WNT6 (102352652): wingless-type MMTV integration site family, member 6 [K00445]
  102359317: protein Wnt-7b-like [K00572]
  WNT8B (102347690): wingless-type MMTV integration site family, member 8 [K00714]
  WNT8A (102353855): wingless-type MMTV integration site family, member 8 [K00714]
  WNT9B (102355045): wingless-type MMTV integration site family, member 9 [K01064]
  WNT9A (102360464): wingless-type MMTV integration site family, member 9 [K01064]
  WNT10A (102352380): wingless-type MMTV integration site family, member 10 [K01357]
  WNT10B (102354275): wingless-type MMTV integration site family, member 10 [K01357]
  WNT11F2 (102358867): wingless-type MMTV integration site family, member 11 [K01384]
  WNT11 (102362969): wingless-type MMTV integration site family, member 11 [K01384]
  WNT16 (102346469): wingless-type MMTV integration site family, member 16 [K01558]
  APC (102356342): APC, WNT signaling pathway regulator [K02085]
  APC2 (102364375): APC2, WNT signaling pathway regulator [K02085]
  CTNNB1 (102351770): catenin beta 1 [K02105]
  AXIN1 (102351869): axin 1 [K02157]
  FZD2 (102360207): frizzled 2 [K02235]
  FZD3 (102361717): frizzled 3 [K02329]
  DVL2 (102356490): segment polarity protein dishevelled [K02353]
  DVL1 (102358902): segment polarity protein dishevelled [K02353]
  DVL3 (102364030): segment polarity protein dishevelled [K02353]
  FZD4 (102360062): frizzled 4 [K02354]
  FZD8A (102354857): frizzled 5/8 [K02375]
  FZD5 (102363206): frizzled 5/8 [K02375]
  FZD6 (102348155): frizzled 6 [K02376]
  FZD1 (102349574): frizzled 1/7 [K02432]
  FZD7 (102352397): frizzled 1/7 [K02432]
  NFKB1 (102356725): nuclear factor kappa B subunit 1 [K02580]
  TCF7 (102350321): transcription factor 7 (T-cell specific, HMG-box) [K02620]
  HRAS (102355427): HRas proto-oncogene, GTPase [K02833]
  FZD9 (102349865): frizzled 9/10 [K02842]
  FZD10 (102352447): frizzled 9/10 [K02842]
  LRP5 (102358016): LDL receptor related protein 5 [K03068]
  LRP6 (102366230): LDL receptor related protein 6 [K03068]
  GSK3BA (102350787): glycogen synthase kinase 3 beta [K03083; EC 2.7.11.26]
  WNT1 (102350033): wingless-type MMTV integration site family, member 1 [K03209]
  FGFR1 (102361014): fibroblast growth factor receptor 1 [K04362; EC 2.7.10.1]
  PDGFRA (102353753): platelet derived growth factor receptor alpha [K04363; EC 2.7.10.1]
  RAF1B (102357545): Raf-1 proto-oncogene, serine/threonine kinase [K04366; EC 2.7.11.1]
  MAP2K1 (102358560): mitogen-activated protein kinase kinase 1 [K04368; EC 2.7.12.2]
  MAP2K2A (102350370): mitogen-activated protein kinase kinase 2 [K04369; EC 2.7.12.2]
  102354262: mitogen-activated protein kinase 3 [K04371; EC 2.7.11.24]
  MAPK1 (102355992): mitogen-activated protein kinase 1 [K04371; EC 2.7.11.24]
  102346005: axin-related protein-like [K04385]
  AXIN2 (102365123): axin 2 [K04385]
  102352006: ras-related C3 botulinum toxin substrate 1-like [K04392]
  RAC1A (102367135): ras-related C3 botulinum toxin substrate 1 (rho family, small GTP binding protein Rac1) [K04392]
  CDC42 (102358869): cell division cycle 42 [K04393]
  STK3 (102346204): serine/threonine-protein kinase 3-like [K04412]
  102354528: serine/threonine-protein kinase 3 [K04412]
  TAOK3A (102349547): TAO kinase 3 [K04429; EC 2.7.11.1]
  102352645: serine/threonine-protein kinase TAO2 [K04429; EC 2.7.11.1]
  TAOK1A (102361969): TAO kinase 1 [K04429; EC 2.7.11.1]
  MAP2K3 (102351267): dual specificity mitogen-activated protein kinase kinase 3 [K04432; EC 2.7.12.2]
  MAPK9 (102351693): mitogen-activated protein kinase 9 [K04440; EC 2.7.11.24]
  MAPK10 (102351958): mitogen-activated protein kinase 10 [K04440; EC 2.7.11.24]
  MAPK8A (102357573): mitogen-activated protein kinase 8 [K04440; EC 2.7.11.24]
  MAPK11 (102354316): mitogen-activated protein kinase 11 [K04441; EC 2.7.11.24]
  MAPK12A (102354774): mitogen-activated protein kinase 12 [K04441; EC 2.7.11.24]
  MAPK14 (102358042): mitogen-activated protein kinase 14 [K04441; EC 2.7.11.24]
  CHUK (102361819): conserved helix-loop-helix ubiquitous kinase [K04467; EC 2.7.11.10]
  TCF7L1 (102364488): transcription factor 7 like 1 [K04490]
  TCF7L2 (102346208): transcription factor 7 like 2 [K04491]
  LEF1 (102354030): lymphoid enhancer binding factor 1 [K04492]
  102352539: histone acetyltransferase p300-like [K04498; EC 2.3.1.48]
  CREBBPA (102363820): CREB binding protein [K04498; EC 2.3.1.48]
  PSEN1 (102350642): presenilin 1 [K04505; EC 3.4.23.-]
  VANGL1 (102350987): vang-like [K04510]
  VANGL2 (102355767): vang-like [K04510]
  PRICKLE2B (102348030): prickle [K04511]
  PRICKLE3 (102352970): prickle [K04511]
  PRICKLE1 (102362584): prickle [K04511]
  DAAM1A (102349674): dishevelled associated activator of morphogenesis 1 [K04512]
  DAAM2 (102359968): dishevelled associated activator of morphogenesis 2 [K04512]
  102348524: rho-related GTP-binding protein RhoC [K04513]
  RHOCB (102351192): ras homolog family member C [K04513]
  RHOA (102363105): ras homolog family member A [K04513]
  ROCK1 (102350260): Rho associated coiled-coil containing protein kinase 1 [K04514; EC 2.7.11.39]
  PSEN2 (102353018): presenilin 2 [K04522; EC 3.4.23.-]
  CELSR1A (102357994): cadherin EGF LAG seven-pass G-type receptor 1 [K04600]
  CELSR2 (102345894): cadherin EGF LAG seven-pass G-type receptor 2 [K04601]
  CELSR3 (102360294): cadherin EGF LAG seven-pass G-type receptor 3 [K04602]
  NFKBIAB (102347685): NFKB inhibitor alpha [K04734]
  SCN1B (102366849): voltage-gated sodium channel type I beta [K04845]
  SCN2B (102362548): voltage-gated sodium channel type II beta [K04846]
  SCN3B (102366106): voltage-gated sodium channel type III beta [K04847]
  SCN4BA (102359807): voltage-gated sodium channel type IV beta [K04848]
  ERBB2 (102348821): erb-b2 receptor tyrosine kinase 2 [K05083; EC 2.7.10.1]
  IGF1RA (102367342): insulin like growth factor 1 receptor [K05087; EC 2.7.10.1]
  PDGFRB (102361386): platelet derived growth factor receptor beta [K05089; EC 2.7.10.1]
  FLT4 (102359993): fms related tyrosine kinase 4 [K05097; EC 2.7.10.1]
  KDR (102362684): kinase insert domain receptor [K05098; EC 2.7.10.1]
  MET (102366006): MET proto-oncogene, receptor tyrosine kinase [K05099; EC 2.7.10.1]
  RYK (102367188): receptor-like tyrosine kinase [K05128; EC 2.7.10.1]
  102348031: gamma-aminobutyric acid receptor subunit alpha-2-like [K05175]
  GABRA6 (102349368): gamma-aminobutyric acid type A receptor alpha6 subunit [K05175]
  GABRB2A (102347714): gamma-aminobutyric acid receptor subunit beta [K05181]
  GABRP (102350988): gamma-aminobutyric acid receptor subunit beta [K05181]
  GABRB1 (102354719): gamma-aminobutyric acid receptor subunit beta [K05181]
  GABRB3 (102360805): gamma-aminobutyric acid receptor subunit beta [K05181]
  GABRD (102366370): gamma-aminobutyric acid receptor subunit delta [K05184]
  102364193: gamma-aminobutyric acid receptor subunit epsilon [K05185]
  GABRG2 (102348830): gamma-aminobutyric acid receptor subunit gamma [K05186]
  GABRG3 (102365242): gamma-aminobutyric acid receptor subunit gamma [K05186]
  102354165: gamma-aminobutyric acid receptor subunit pi [K05189]
  GABRR3 (102355297): gamma-aminobutyric acid receptor subunit rho [K05190]
  GABRR2 (102356786): gamma-aminobutyric acid receptor subunit rho [K05190]
  GABRR1 (102363997): gamma-aminobutyric acid receptor subunit rho [K05190]
  GABRB4 (102345344): gamma-aminobutyric acid receptor subunit theta [K05192]
  ATN1 (102351834): atrophin-1 (dentatorubral-pallidoluysian atrophy protein) [K05626]
  REREA (102351359): arginine-glutamic acid dipeptide repeats [K05628]
  102359919: cadherin-1-like [K05689]
  CDH1 (102361385): cadherin 1 [K05689]
  102364978: B-cadherin-like [K05689]
  CTNND1 (102358731): catenin delta 1 [K05690]
  CTNNA1 (102345773): catenin alpha 1 [K05691]
  102349035: catenin alpha-3-like [K05691]
  CTNNA2 (102352769): catenin alpha 2 [K05691]
  102358698: catenin alpha-2-like [K05691]
  ACTRT3 (102352163): actin related protein T3 [K05692]
  ACTB2 (102362654): actin beta [K05692]
  102366223: actin, cytoplasmic type 5-like [K05692]
  102366472: actin, cytoplasmic type 5 [K05692]
  ACTN4 (102356889): actinin alpha 4 [K05699]
  ACTN1 (102358724): actinin alpha 1 [K05699]
  VCLA (102356727): vinculin [K05700]
  TJP1A (102359541): tight junction protein 1 [K05701]
  AFDNA (102354328): afadin, adherens junction formation factor [K05702]
  PTK2 (102356941): protein tyrosine kinase 2 [K05725; EC 2.7.10.2]
  VAV3 (102345898): vav guanine nucleotide exchange factor 3 [K05730]
  VAV2 (102346335): vav guanine nucleotide exchange factor 2 [K05730]
  VAV1 (102361280): vav guanine nucleotide exchange factor 1 [K05730]
  ARHGAP35A (102359039): Rho GTPase activating protein 35 [K05732]
  ENAH (102359615): enabled [K05746]
  CYFIP2 (102355465): cytoplasmic FMR1 interacting protein [K05749]
  CYFIP1 (102366273): cytoplasmic FMR1 interacting protein [K05749]
  NCKAP1L (102346058): NCK-associated protein 1 [K05750]
  NCKAP1 (102355671): NCK-associated protein 1 [K05750]
  ABI2 (102352497): abl interactor 2 [K05751]
  BRK1 (102345884): chromosome 3 open reading frame 10 [K05752]
  ARPC5B (102347199): actin-related protein 2/3 complex subunit 5 [K05754]
  ARPC5LB (102362276): actin related protein 2/3 complex subunit 5 like [K05754]
  ARPC3 (102347086): actin related protein 2/3 complex subunit 3 [K05756]
  ARPC1B (102360990): actin-related protein 2/3 complex subunit 1B [K05757]
  ARPC1A (102361670): actin-related protein 2/3 complex subunit 1A [K05757]
  ZGC:86896 (102366678): actin-related protein 2/3 complex subunit 1A-like [K05757]
  ARPC2 (102347034): actin related protein 2/3 complex subunit 2 [K05758]
  PTK2BA (102364762): protein tyrosine kinase 2 beta [K05871; EC 2.7.10.2]
  MPP5 (102345558): membrane palmitoylated protein 5 [K06091]
  MPDZ (102360592): multiple PDZ domain protein [K06095]
  AMOTL2A (102347908): angiomotin like [K06104]
  AMOTL1 (102348333): angiomotin like [K06104]
  PSENEN (102351771): presenilin enhancer 2 [K06170]
  NCSTN (102355498): nicastrin [K06171]
  APH1B (102351534): gamma-secretase subunit APH-1 [K06172]
  APH1A (102359441): gamma-secretase subunit APH-1 [K06172]
  102360420: gamma-secretase subunit APH-1 [K06172]
  102359594: serine/threonine-protein phosphatase PP1-beta catalytic subunit-like [K06269; EC 3.1.3.16]
  PPP1CB (102359947): protein phosphatase 1 catalytic subunit beta [K06269; EC 3.1.3.16]
  PPP1CA (102361180): protein phosphatase 1 catalytic subunit alpha [K06269; EC 3.1.3.16]
  102361284: serine/threonine-protein phosphatase PP1-gamma catalytic subunit B-like [K06269; EC 3.1.3.16]
  PPP1CC (102362859): protein phosphatase 1 catalytic subunit gamma [K06269; EC 3.1.3.16]
  VASPB (102351560): vasodilator-stimulated phosphoprotein [K06274]
  CDH5 (102359438): cadherin 5 [K06533]
  102347422: 14-3-3 protein epsilon [K06630]
  YWHAE (102351704): tyrosine 3-monooxygenase/tryptophan 5-monooxygenase activation protein epsilon [K06630]
  MOB1A (102350996): MOB kinase activator 1 [K06685]
  MOB1B (102354880): MOB kinase activator 1 [K06685]
  SI:CH1073-396H14.1 (102349523): disintegrin and metalloproteinase domain-containing protein 10-like [K06704; EC 3.4.24.81]
  ADAM10A (102351415): ADAM metallopeptidase domain 10 [K06704; EC 3.4.24.81]
  CDH2 (102352329): cadherin 2 [K06736]
  CDH4 (102357790): cadherin-4 [K06797]
  CDH6 (102345248): cadherin-6 [K06798]
  CDH7A (102366346): cadherin 7 [K06799]
  CDH8 (102350212): cadherin 8 [K06800]
  CDH9 (102346231): cadherin-9 [K06801]
  CDH10A (102354257): cadherin-10 [K06802]
  CDH11 (102354463): cadherin 11 [K06803]
  CDH12 (102345255): cadherin 12 [K06804]
  CDH18 (102349838): cadherin 18 [K06805]
  CDH20 (102359699): cadherin 20 [K06807]
  CDH13 (102364981): cadherin 13 [K06808]
  CDH15 (102358618): cadherin 15 [K06809]
  CDH16 (102345431): cadherin 16 [K06810]
  CDH17 (102364483): cadherin 17 [K06811]
  CDH22 (102366037): cadherin 22 [K06812]
  CDH23 (102360305): cadherin related 23 [K06813]
  CDH24 (102358320): cadherin 24 [K06814]
  IKBKB (102358966): inhibitor of nuclear factor kappa B kinase subunit beta [K07209; EC 2.7.11.10]
  IKBKG (102351908): inhibitor of nuclear factor kappa B kinase subunit gamma [K07210]
  GJA1 (102346663): gap junction alpha-1 protein [K07372]
  DSG2 (102350120): desmoglein-2 [K07597]
  102361492: desmoglein-2-like [K07597]
  102361769: desmoglein-2-like [K07597]
  DSC2L (102362042): desmocollin-3-like [K07601, K07602]
  SI:CH211-243G18.2 (102346321): keratin, type I cytoskeletal 18-like [K07604]
  ZGC:92380 (102347292): keratin, type I cytoskeletal 18-like [K07604]
  102348321: keratin, type I cytoskeletal 14-like [K07604]
  KRT18 (102348537): keratin 18 [K07604]
  102354642: keratin, type I cytoskeletal 15-like [K07604]
  102360315: keratin, type I cytoskeletal 19-like [K07604]
  102364302: keratin, type I cytoskeletal 42-like [K07604]
  102364564: keratin, type I cytoskeletal 19-like [K07604]
  106704339: keratin, type I cytoskeletal 19-like [K07604]
  102345527: keratin, type II cytoskeletal 8-like [K07605]
  102348788: keratin, type II cytoskeletal 8-like [K07605]
  102348948: keratin, type II cytoskeletal 8-like [K07605]
  102349393: keratin, type II cytoskeletal 8-like [K07605]
  102349673: intermediate filament protein ON3-like [K07605]
  SI:DKEY-222F2.1 (102350135): keratin, type II cytoskeletal 8-like [K07605]
  102350396: keratin, type II cytoskeletal cochleal-like [K07605]
  VIM (102356681): vimentin [K07606]
  102361701: vimentin A2-like [K07606]
  ZGC:172323 (102364128): desmin [K07610]
  DESMA (102367043): desmin [K07610]
  KRAS (102352473): KRAS proto-oncogene, GTPase [K07827]
  102357700: GTPase HRas-like [K07827]
  NRAS (102361045): neuroblastoma RAS viral oncogene homolog [K07828]
  RRAS (102349532): related RAS viral (r-ras) oncogene homolog [K07830]
  RRAS2 (102358831): related RAS viral (r-ras) oncogene homolog 2 [K07830]
  102356108: Ras-related protein M-Ras [K07831]
  MRASA (102359118): muscle RAS oncogene homolog [K07831]
  RAC2 (102351732): ras-related C3 botulinum toxin substrate 2 [K07860]
  RAC3 (102364586): ras-related C3 botulinum toxin substrate 3 (rho family, small GTP binding protein Rac3) [K07861]
  LATS1 (102348177): large tumor suppressor kinase 1 [K08791; EC 2.7.11.1]
  LATS2 (102362954): large tumor suppressor kinase 2 [K08791; EC 2.7.11.1]
  CSNK1A1 (102347735): casein kinase 1 alpha 1 [K08957; EC 2.7.11.1]
  TEAD3B (102352535): TEA domain transcription factor 3 [K09448]
  TEAD2 (102357441): TEA domain transcription factor 2 [K09448]
  102364358: transcriptional enhancer factor TEF-3-like [K09448]
  TEAD1 (102364552): TEA domain transcription factor 1 [K09448]
  JUPA (102365264): junction plakoglobin [K10056]
  MYO1G (102346417): unconventional myosin-Ig-like [K10356]
  MYO1CB (102351442): myosin IC [K10356]
  MYO1HA (102353409): myosin IH [K10356]
  MYO1D (102356406): myosin ID [K10356]
  MYO1F (102356813): myosin IF [K10356]
  MYO1A (102359910): myosin IA [K10356]
  MYO1B (102363212): myosin IB [K10356]
  MYO1EA (102365639): unconventional myosin-Ie [K10356]
  106701775: unconventional myosin-Ie-like [K10356]
  MYO7AA (102366029): myosin VIIA [K10359]
  DSP (102352179): desmoplakin [K10381]
  PKP1 (102361088): plakophilin 1 [K10387]
  PKP2 (102361364): plakophilin 2 [K12642]
  ERBIN (102351500): erbb2-interacting protein [K12796]
  PPP1R1B (102367126): protein phosphatase 1 regulatory subunit 1B [K15494]
  YWHAQA (102345251): tyrosine 3-monooxygenase/tryptophan 5-monooxygenase activation protein theta [K16197]
  YWHAB (102355868): tyrosine 3-monooxygenase/tryptophan 5-monooxygenase activation protein beta [K16197]
  YWHAZ (102359202): 14-3-3 protein zeta/delta [K16197]
  106703998: 14-3-3 protein beta/alpha-1-like [K16197]
  YWHAH (102352354): tyrosine 3-monooxygenase/tryptophan 5-monooxygenase activation protein eta [K16198]
  YWHAG2 (102361947): tyrosine 3-monooxygenase/tryptophan 5-monooxygenase activation protein gamma [K16198]
  PCDH2AC (102358801): protocadherin alpha subfamily C, 2 [K16493]
  102364197: protocadherin beta-16-like [K16494]
  102364715: protocadherin beta-1-like [K16494]
  106701808: protocadherin beta-11-like [K16494]
  PCDH7B (102351285): protocadherin 7 [K16498]
  PCDH20 (102355145): protocadherin 20 [K16498]
  PCDH11 (102356438): protocadherin-11 X-linked [K16498]
  102357400: protocadherin-20-like [K16498]
  PCDH1B (102360653): protocadherin 1 [K16498]
  PCDH9 (102360677): protocadherin 9 [K16498]
  102345294: protocadherin-18-like [K16499]
  PCDH10A (102347028): protocadherin 10 [K16499]
  PCDH18 (102349314): protocadherin-18 [K16499]
  PCDH19 (102353041): protocadherin 19 [K16499, K28837]
  102357073: protocadherin-8-like [K16499]
  SI:CH73-233F7.1 (102357199): protocadherin-10-like [K16499]
  PCDH8 (102357377): protocadherin 8 [K16499]
  102357465: protocadherin-10-like [K16499]
  PCDH12 (102357964): protocadherin 12 [K16499]
  PCDH17 (102366373): protocadherin 17 [K16499]
  106705668: protocadherin-10-like [K16499]
  106705669: protocadherin-10-like [K16499]
  106705670: protocadherin gamma-C4-like [K16499]
  106705671: protocadherin alpha-C1-like [K16499]
  PCDH15B (102357463): protocadherin related 15 [K16500]
  FAT2 (102351635): FAT atypical cadherin 2 [K16506]
  FAT1A (102355232): FAT atypical cadherin 1 [K16506]
  FAT3A (102362017): FAT atypical cadherin 3 [K16506]
  DCHS1B (102356625): protocadherin-16-like [K16507]
  DCHS2 (102364338): dachsous cadherin-related 2 [K16507]
  102345629: protocadherin Fat 4-like [K16669]
  FAT4 (102349174): FAT atypical cadherin 4 [K16669]
  LIMD1 (102352046): LIM domains containing 1 [K16682]
  AJUBA (102357779): ajuba LIM protein [K16682]
  WTIP (102366479): Wilms tumor 1 interacting protein [K16682]
  102355265: merlin [K16684]
  NF2A (102360341): merlin [K16684]
  WWC1 (102347239): protein KIBRA [K16685]
  SAV1 (102366607): scaffold protein salvador [K16686]
  YAP1 (102352258): transcriptional coactivator YAP1 [K16687]
  WWTR1 (102345115): WW domain-containing transcription regulator protein 1 [K16820]
  WWTR1 (102362681): WW domain-containing transcription regulator protein 1 [K16820]
  ACTR2A (102351819): ARP2 actin related protein 2 homolog [K17260]
  102354173: actin-related protein 2-like [K17260]
  ROCK2A (102354777): Rho associated coiled-coil containing protein kinase 2 [K17388; EC 2.7.11.39]
  ACTR3B (102361226): actin-related protein 3B [K18584]
  ACTR3 (102365077): ARP3 actin related protein 3 homolog [K18584]
  SHOC2 (102347720): leucine-rich repeat protein SHOC2 [K19613]
  ANKRD6B (102355410): ankyrin repeat domain 6 [K21435]
  USH1C (102366393): USH1 protein network component harmonin [K21877]
  USH1G (102360403): USH1 protein network component sans [K21878]
  TMC5 (102349460): transmembrane channel like 5 [K21988]
  102349571: transmembrane channel-like protein 2 [K21988]
  TMC1 (102349842): transmembrane channel-like protein 1 [K21988]
  TMC3 (102355988): transmembrane channel like 3 [K21988]
  TMC7 (102359905): transmembrane channel like 7 [K21988]
  TMC4 (102363589): transmembrane channel like 4 [K21988]
  TMC6B (102366383): transmembrane channel like 6 [K21988]
  TMC8 (106702365): transmembrane channel like 8 [K21988]
  CDH26.1 (102357775): cadherin-like protein 26 [K22658]
  102358063: desmoglein-2-like [K22658]
  CDH26 (102358216): cadherin-like protein 26 [K22658]
  LIMA1 (102346215): LIM domain and actin-binding protein 1 [K23026]
  EVL (102359380): Ena/VASP-like protein [K23487]
  CTNND2 (102348499): catenin delta-2 [K23491]
  CIB2 (102349962): calcium and integrin binding family member 2 [K23837]
  LHFPL1 (102349023): lipoma HMGIC fusion partner homolog [K23893]
  LHFPL3 (102351408): lipoma HMGIC fusion partner-like 3 [K23893]
  LHFPL6 (102352642): lipoma HMGIC fusion partner [K23893]
  LHFPL2A (102353360): lipoma HMGIC fusion partner-like 2 [K23893]
  LHFPL4A (102360673): lipoma HMGIC fusion partner-like 4 [K23893]
  LHFPL4B (102360860): lipoma HMGIC fusion partner-like 3 protein [K23893]
  LHFPL5 (102361684): tetraspan membrane protein of hair cell stereocilia homolog [K23893]
  TMIE (102358887): transmembrane inner ear expressed protein [K23907]
  PKP3 (102349827): plakophilin 3 [K28841]
